C5-Branched dibasic acid metabolism - Thermus brockianus
KEGG pathway tbc00660
Organism: Thermus brockianus (Prokaryotes > Bacteria > Deinococcota > Thermus)
Projected from a reference pathway through KEGG orthologs, so not all of it need apply to this organism.
Class: Metabolism > Carbohydrate metabolism

## Isoleucine biosynthesis, pyruvate => 2-oxobutanoate (module M00535, partly present)
1. Pyruvate => (R)-2-Methylmalate. Reaction R07399. No gene is listed for this step.
2. (R)-2-Methylmalate <=> 2-Methylmaleate. (R)-2-Methylmalate <=> 2-Methylmaleate + H2O (R03896, EC 4.2.1.35). Catalysed by 3-isopropylmalate/(R)-2-methylmalate dehydratase large subunit: A0O31_01761; 3-isopropylmalate/(R)-2-methylmalate dehydratase small subunit: leuD (A0O31_01760).
3. 2-Methylmaleate <=> D-erythro-3-Methylmalate. 2-Methylmaleate + H2O <=> D-erythro-3-Methylmalate (R03898, EC 4.2.1.35). Catalysed by 3-isopropylmalate/(R)-2-methylmalate dehydratase large subunit: A0O31_01761; 3-isopropylmalate/(R)-2-methylmalate dehydratase small subunit: leuD.
4. D-erythro-3-Methylmalate <=> 2-Oxobutanoate. 2-Oxobutanoate + CO2 + NADH + H+ <=> D-erythro-3-Methylmalate + NAD+ (R00994, EC 1.1.1.85). Catalysed by 3-isopropylmalate dehydrogenase: A0O31_01759.

## Further reactions
Pyruvate => Parapyruvate. Parapyruvate <=> 2 Pyruvate (R00008, EC 4.1.3.17). Catalysed by 4-hydroxy-4-methyl-2-oxoglutarate aldolase: A0O31_00077.
Pyruvate => (S)-2-Acetolactate. (S)-2-Acetolactate + CO2 <=> 2 Pyruvate (R00226, EC 2.2.1.6). Catalysed by acetolactate synthase I/II/III large subunit: A0O31_01997; acetolactate synthase I/III small subunit: ilvH (A0O31_01998).
Itaconate <=> Itaconyl-CoA. ATP + Itaconate + CoA <=> ADP + Orthophosphate + Itaconyl-CoA (R02404, EC 6.2.1.5). Catalysed by succinyl-CoA synthetase alpha subunit: A0O31_01974; succinyl-CoA synthetase beta subunit: sucC (A0O31_01975).
